EMBL GEMs Bacillus halosaccharovorans DSM 25387: Fatty Acid Degradation
Organism: Bacillus halosaccharovorans DSM 25387
3 reactions and 7 genes.
The model file names no subsystems; reactions are grouped by the subsystem or pathway that their identifiers have in BiGG, VMH, KEGG or MetaCyc, so a group may be only a fragment of its pathway.

1. Acyl-CoA dehydrogenase (butanoyl-CoA) (ACOAD1), EC 1.3.99.2
   Crotonoyl-CoA + H+ + NADH → Butanoyl-CoA + NAD+  (cytosol)
   Genes: WP_078431148.1 or WP_078431327.1 or WP_078432030.1 or WP_078432031.1 or WP_078434486.1

2. Acyl-CoA dehydrogenase (hexanoyl-CoA) (ACOAD2), EC 1.3.1.44
   H+ + Trans-Hex-2-enoyl-CoA + NADH → Hexanoyl-CoA (n-C6:0CoA) + NAD+  (cytosol)
   Genes: WP_078432030.1 or WP_078432031.1

3. Fatty acid  CoA ligase  tetradecanoate (FACOAL140)
   ATP + CoA + Tetradecanoate (n-C14:0) → AMP + Diphosphate + Tetradecanoyl-CoA (n-C14:0CoA)  (cytosol)
   Genes: WP_078432502.1 or WP_078435629.1

Genes: WP_078431148.1, WP_078431327.1, WP_078432030.1, WP_078432031.1, WP_078434486.1, WP_078432502.1, WP_078435629.1